One subsystem of EMBL GEMs Nocardia niigatensis NBRC 100131, a genome-scale metabolic model of Nocardia niigatensis NBRC 100131: 3 reactions and 1 gene.
The model file names no subsystems; reactions are grouped by the subsystem or pathway that their identifiers have in BiGG, VMH, KEGG or MetaCyc, so a group may be only a fragment of its pathway.

1. Cyanate transport via proton symport
   Cyanate [extracellular space] + H+ [extracellular space] => Cyanate [cytosol] + H+ [cytosol]

2. 3-hydroxycinnamic acid transport via proton symport, reversible
   3-hydroxycinnamic acid [extracellular space] + H+ [extracellular space] <=> 3-hydroxycinnamic acid [cytosol] + H+ [cytosol]
   Genes: WP_083868515.1

3. 3-(3-hydroxyphenyl)propionate transport via proton symport, reversible
   3-(3-hydroxy-phenyl)propionate [extracellular space] + H+ [extracellular space] <=> 3-(3-hydroxy-phenyl)propionate [cytosol] + H+ [cytosol]
   Genes: WP_083868515.1

Subsystem: Putative Transporters